Vesicle trafficking > endocytic trafficking > ESCRT-mediated sorting > ESCRT-I complex > component VPS37
Chenopodium quinoa, MapMan bin assignment (MapMan store resource 546)

Identifier: 22.3.1.1.3
Parent bin: Vesicle trafficking > endocytic trafficking > ESCRT-mediated sorting > ESCRT-I complex

Genes assigned to this bin (4):
- aur62027614-ra
- aur62030232-ra
- aur62040195-ra
- aur62042710-ra
